Organism: Cucumis sativus L.
Source: MapMan bin assignment (PLAZA 5.0)

Factor (9):
CsaV3_3G011870, CsaV3_3G022620, CsaV3_4G008290, CsaV3_5G029970, CsaV3_5G029990, CsaV3_5G030000, CsaV3_5G030020, CsaV3_6G023800, CsaV3_6G023810

Factor (4):
CsaV3_1G002940, CsaV3_1G005980, CsaV3_3G022690, CsaV3_6G004150

Factor (4):
CsaV3_3G039350, CsaV3_2G006480, CsaV3_5G028110, CsaV3_1G004400

PPR-type factor activities (36):
CsaV3_1G038900, CsaV3_3G040120, CsaV3_3G039270, CsaV3_1G001200, CsaV3_6G046330, CsaV3_5G039800, CsaV3_1G035660, CsaV3_7G008820, CsaV3_2G033610, CsaV3_7G032800, CsaV3_7G008660, CsaV3_6G017310, CsaV3_4G000690, CsaV3_4G032500, CsaV3_1G044660, CsaV3_5G023460, CsaV3_3G040090, CsaV3_5G006210, CsaV3_2G029510, CsaV3_2G009190, CsaV3_1G031020, CsaV3_7G001270, CsaV3_3G013270, CsaV3_3G040080, CsaV3_2G029100,
CsaV3_1G036130, CsaV3_3G040110, CsaV3_6G018530, CsaV3_1G004300, CsaV3_3G043150, CsaV3_1G005390, CsaV3_6G040730, CsaV3_5G029410, CsaV3_1G037690, CsaV3_3G040100, CsaV3_1G042690

Co-factor (1):
CsaV3_5G000430

MapMan bin: RNA processing > organelle machinery > RNA modification > C-to-U RNA editing
Identifier: 16.11.3.3
Parent bin: RNA processing > organelle machinery > RNA modification
Child terms with annotated genes: RNA processing > organelle machinery > RNA modification > C-to-U RNA editing > RNA editing factor (MORF) (9); RNA processing > organelle machinery > RNA modification > C-to-U RNA editing > RNA editing factor (ORRM) (4); RNA processing > organelle machinery > RNA modification > C-to-U RNA editing > RNA editing factor (OZ) (4); RNA processing > organelle machinery > RNA modification > C-to-U RNA editing > PPR-type RNA editing factor activities (36); RNA processing > organelle machinery > RNA modification > C-to-U RNA editing > RNA editing co-factor (WTG1) (1)
